Taurine and hypotaurine metabolism in Accumulibacter phosphatis (strain UW-1)
Subsystem of Path2Models BMID000000140997, a genome-scale metabolic model of Accumulibacter phosphatis (strain UW-1). It holds 5 reactions and 13 genes.
The model assigns no subsystems; reactions are grouped by the KEGG pathway of their KEGG reaction, so a group may be only a fragment of its pathway. Arrows are two-way because the pipeline did not curate directions.

- H2O + L-alanine zwitterion + NAD(+) ⇌ H(+) + NADH(2-) + NH4(+) + pyruvate in the intracellular. L-Alanine:NAD+ oxidoreductase (deaminating) (EC 1.4.1.1), encoded by CAP2UW1_2015 or CAP2UW1_0891 or MetaCyc_GHXL_2026_MONOMER. KEGG R00396.
- H2O + NAD(+) + L-glutamate ⇌ H(+) + NADH(2-) + NH4(+) + 2-oxoglutarate in the intracellular. L-glutamate:NAD+ oxidoreductase (deaminating) (EC 1.4.1.2, 1.4.1.3, 1.4.1.4), encoded by CAP2UW1_1097 or CAP2UW1_4177 or CAP2UW1_4178 or MetaCyc_GHXL_1105_MONOMER. KEGG R00243.
- CoA + acetyl phosphate(2-) ⇌ acetyl-CoA(4-) + phosphate in the intracellular. acetyl-CoA:phosphate acetyltransferase (EC 2.3.1.8), encoded by CAP2UW1_1002 or MetaCyc_GHXL_1010_MONOMER. KEGG R00230.
- taurine + (5-L-Glutamyl)-peptide ⇌ a peptide + 5-Glutamyl-taurine in the intracellular. (5-L-glutamyl)-peptide:taurine 5-glutamyltransferase (EC 2.3.2.2), encoded by CAP2UW1_0230 or CAP2UW1_1179. KEGG R01687.
- acetyl phosphate(2-) + ADP ⇌ acetate + ATP in the intracellular. ATP:acetate phosphotransferase (EC 2.7.2.1, 2.7.2.15), encoded by CAP2UW1_1515 or MetaCyc_GHXL_1521_MONOMER. KEGG R00315.